Acetyl-CoA biosynthesis in Corallincola holothuriorum

Class: Metabolic intermediate biosynthesis. Proteins placed by automatic annotation (unreviewed entries).

Sub-pathway: acetyl-CoA from acetate
Step 1 of 2: acetate kinase (EC 2.7.2.1). Genes: ackA (DU002_02445, A0A368NSC5)
  acetate + ATP = acetyl phosphate + ADP [RHEA:11352]
Step 2 of 2: phosphate acetyltransferase (EC 2.3.1.8). Genes: DU002_02450 (A0A368NSZ6)
  acetyl-CoA + phosphate = acetyl phosphate + CoA [RHEA:19521]
